# Protein modification > glycosylation > N-linked glycosylation > complex N-glycan maturation > beta-1,3-galactosyltransferase

Organism: Oropetium thomaeum
Source: MapMan bin assignment (PLAZA 5.0)

Genes assigned to this bin (2):
- Ot_Chr1_gn31658
- Ot_Chr2_g15902

Identifier: 18.1.1.6.9
Parent bin: Protein modification > glycosylation > N-linked glycosylation > complex N-glycan maturation
